# Protein biosynthesis > organelle machinery > plastidial ribosome > large ribosomal subunit proteome > component psRPL4

Organism: Oropetium thomaeum
Source: MapMan bin assignment (PLAZA 5.0)

Genes assigned to this bin (1):
- Ot_Chr4_gn35116

Identifier: 17.7.2.1.4
Parent bin: Protein biosynthesis > organelle machinery > plastidial ribosome > large ribosomal subunit proteome
